Regulon: Migut.H01532 targets
Species: Mimulus guttatus
Database: PlantRegMap
Method: promoter motif matches that lie in conserved elements or pass the FunTFBS conservation filter

Targets with a functional binding site (FunTFBS) (16):
Migut.N03365, Migut.B01080, Migut.F01785, Migut.J00552, Migut.F01815, Migut.G01284, Migut.N01809, Migut.F00351, Migut.N00473, Migut.F00806, Migut.N03366, Migut.D02206, Migut.G00543, Migut.M01396, Migut.N00472, Migut.J01320

Targets with a motif in a conserved element (49):
Migut.A00495 Migut.B00620 Migut.B01516 Migut.B01703 Migut.C00277 Migut.C00567 Migut.D00696 Migut.D01200 Migut.D02064 Migut.D02135 Migut.D02455 Migut.E00136 Migut.E00310 Migut.E00739 Migut.E01528 Migut.E01529 Migut.E01684 Migut.F00272 Migut.F01412 Migut.F01588 Migut.F01783 Migut.F01855 Migut.G01070 Migut.H00118 Migut.H01233
Migut.H01439 Migut.I00909 Migut.I01145 Migut.J00351 Migut.J00576 Migut.J01818 Migut.J01819 Migut.K00090 Migut.K00513 Migut.K00585 Migut.L00748 Migut.L01716 Migut.M00477 Migut.M00563 Migut.M00908 Migut.M01483 Migut.M01618 Migut.M01711 Migut.N00268 Migut.N00647 Migut.N01587 Migut.N01612 Migut.N02505 Migut.O00024
